Pathway: Sulfur relay system - Mycolicibacter terrae
KEGG pathway mter04122
Organism: Mycolicibacter terrae (Prokaryotes > Bacteria > Actinomycetota > Mycolicibacter)
Genes are placed on KEGG's reference pathway by orthology. The organism may not use every step.
Class: Genetic Information Processing > Folding, sorting and degradation

Ubiquitin and ubiquitin-like proteins (Ubls) are signalling messengers that control many cellular functions, such as cell proliferation, apoptosis, and DNA repair. It is suggested that Ub-protein modification evolved from prokaryotic sulfurtransfer systems. Molybdenum cofactor (Moco) and thiamin are sulfur-containing cofactors whose biosynthesis includes a key sulfur transfer step that uses unique sulfur carrier proteins, MoaD and ThiS. Ubiquitin, MoaD, and ThiS are all structurally related proteins whose C-termini are activated through adenylation by homologous E1-like enzymes. s2T biosynthesis may share similar chemistry with Moco and thiamin synthesis. In Saccharomyces cerevisiae, Urm1 and Uba4 function as part of a ubl protein conjugation system, though they have sequence homology to bacterial sulfur-transfer enzymes and the ability to function in sulfur transfer.

[Interactions and regulation (reference wiring, genes placed by orthology)]
* iscS activates sseA/cysA2_1/cysA2_2.
* moaD2 binds moeB1.
* moaD2 activates moaE2.
* iscS activates moeB1.

[Genes]
* iscS (4434518_02693): cysteine desulfurase [K04487; EC 2.8.1.7]
* sseA (4434518_01462): thiosulfate sulfurtransferase [K01011; EC 2.8.1.1, 2.8.1.2]
* cysA2_1 (4434518_03033): thiosulfate sulfurtransferase [K01011; EC 2.8.1.1, 2.8.1.2]
* cysA2_2 (4434518_03515): thiosulfate sulfurtransferase [K01011; EC 2.8.1.1, 2.8.1.2]
* mnmA (4434518_02692): tRNA (5-methylaminomethyl-2-thiouridylate)-methyltransferase TrmU [K00566; EC 2.8.1.13]
* moaE2 (4434518_00752): molybdenum cofactor biosynthesis protein E2 MoaE2 [K03635; EC 2.8.1.12]
* moaA (4434518_00755): molybdenum cofactor biosynthesis protein A2 MoaA2 [K03639; EC 4.1.99.22]
* moaD2 (4434518_00754): molybdenum cofactor biosynthesis protein D 2 MoaD2 [K03636]
* moeB1 (4434518_02850): molybdenum cofactor biosynthesis protein MoeB1 [K21147; EC 2.7.7.80, 2.7.7.-, 2.8.1.11, 2.8.1.-]
* moaC2 (4434518_00750): molybdenum cofactor biosynthesis protein C 2 MoaC2 [K03637; EC 4.6.1.17]
* thiS (4434518_00385): thiamine biosynthesis protein ThiS [K03154]
